One subsystem of EMBL GEMs Herbaspirillum frisingense AA6, a genome-scale metabolic model of Herbaspirillum frisingense AA6: 5 reactions and 9 genes.
The model file names no subsystems; reactions are grouped by the subsystem or pathway that their identifiers have in BiGG, VMH, KEGG or MetaCyc, so a group may be only a fragment of its pathway.

reaction | equation | compartment | EC | gene rule | PMID
Methylglyoxal synthase | Dihydroxyacetone phosphate → Methylglyoxal + Phosphate | cytosol | 4.2.3.3 | WP_079215176.1 (can also be spontaneous) | -
Aldose reductase (methylglyoxal) | H+ + Methylglyoxal + NADPH → Acetol + NADP+ | cytosol | 1.1.1.- | WP_079216247.1 or WP_079217174.1 or WP_079217694.1 | -
L-Lactaldehyde:NADP+ 1-oxidoreductase | H+ + Methylglyoxal + NADPH → L-Lactaldehyde + NADP+ | cytosol | 1.2.1.49 | WP_079219290.1 | -
Lactoylglutathione lyase | Reduced glutathione + Methylglyoxal → (R)-S-Lactoylglutathione | cytosol | 4.4.1.5 | WP_079216700.1 or WP_079218876.1 | -
Hydroxyacylglutathione hydrolase | H2O + (R)-S-Lactoylglutathione → Reduced glutathione + H+ + D-Lactate | cytosol | 3.1.2.6 | WP_079214929.1 or WP_079219361.1 | -

Genes: WP_079216247.1, WP_079217174.1, WP_079217694.1, WP_079214929.1, WP_079219361.1, WP_079219290.1, WP_079216700.1, WP_079218876.1, WP_079215176.1

Subsystem: Methylglyoxal Metabolism